Organism: Mus musculus

Inferred computationally, by protein orthology, from the curated human pathway; names of forms and residue numbers follow that pathway's proteins.

Steps (the source gives no order):

Reaction 1: RANBP2 SUMOylates CDCA8 (Borealin) and PIAS3 SUMOylates AURKB (Aurora-B)
Equation: 2 UBE2I:SUMO2,UBE2I:SUMO3 [nucleoplasm] + Chromosome passenger complex [nucleoplasm] -> 4 Ube2i [cytosol] + SUMO2,3:Chromosome passenger complex [cytosol]
Catalyst: PIAS3 [nucleoplasm], SUMO transferase activity | RANBP2:RANGAP1-SUMO1:UBE2I:Nuclear Pore Complex (NPC) [nuclear envelope], SUMO transferase activity (active unit: RANBP2)
Where:
  UBE2I:SUMO2,UBE2I:SUMO3 = any of SUMO2:UBE2I, SUMO3:UBE2I
  SUMO2:UBE2I = complex of UBE2I-G93-SUMO2, SUMO2-C93-UBE2I
  UBE2I-G93-SUMO2: with S-(glycyl)-L-cysteine (Cys-Gly) at 93
  SUMO2-C93-UBE2I: with S-(glycyl)-L-cysteine (Cys-Gly) at 93
  SUMO3:UBE2I = complex of UBE2I-G92-SUMO3, SUMO3-C93-UBE2I
  UBE2I-G92-SUMO3: with S-(glycyl)-L-cysteine (Cys-Gly) at 92
  SUMO3-C93-UBE2I: with S-(glycyl)-L-cysteine (Cys-Gly) at 93
  Chromosome passenger complex = complex of Ghost homologue of BIRC5, INCENP, CDCA8, AURKB
  SUMO2,3:Chromosome passenger complex = complex of Ghost homologue of BIRC5, polySUMO2,3-CDCA8, INCENP, polySUMO2,3-K202-AURKB (Aurkb)
  polySUMO2,3-CDCA8: with sumoylated lysine
  polySUMO2,3-K202-AURKB (Aurkb): with sumoylated lysine at 202
  RANBP2:RANGAP1-SUMO1:UBE2I:Nuclear Pore Complex (NPC) = complex of 8 AAAS(1-546), Nup62 Complex, 16 NUP210, 32 NUP155, 32 NUP93, 48 RAE1, 16 NUP35, 16 Nup42, 8 POM121, 8 NUP214, 32 NUP50, 8 RANBP2:RANGAP1-SUMO1:UBE2I, Nup107 Complex, 32 NUP88, 16 NUP85, 8 NUP188, 24 NDC1, 8 NUP153, 16 TPR, 8 NUP98-4, 16 NUP43, 16 SEH1L-2, 16 NUP205
  Nup62 Complex = complex of NUP62, NUP58-1, NUP54
  RANBP2:RANGAP1-SUMO1:UBE2I = complex of UBE2I, Rangap1 {sumoylated lysine at 524}, RANBP2
  Nup107 Complex = complex of 16 NUP98-3, 16 NUP37, 32 NUP107, 8 NUP160, 16 NUP133
PMID: 22464730, 18946085, 20663916, 21554500, 25218447

Reaction 2: SUMOylation of TOP2B with SUMO1
Equation: TOP2B + SUMO1:C93-UBE2I -> Ube2i + monoSUMO1-K-TOP2B (Top2b)
Location: nucleoplasm
Catalyst: SUMO1:C93-UBE2I, SUMO transferase activity (active unit: Ube2i)
Where:
  SUMO1:C93-UBE2I = complex of UBE2I-G97-SUMO1, SUMO1-C93-UBE2I
  UBE2I-G97-SUMO1: with S-(glycyl)-L-cysteine (Cys-Gly) at 97
  SUMO1-C93-UBE2I: with S-(glycyl)-L-cysteine (Cys-Gly) at 93
  monoSUMO1-K-TOP2B (Top2b): with sumoylated lysine
PMID: 12832072, 10862613
Follows, from another pathway: Transfer of SUMO1 from E1 to UBE2I (UBC9)

Reaction 3: SUMOylation of PCNA with SUMO1
Equation: PCNA + 3 SUMO1:C93-UBE2I -> 3 Ube2i + monoSUMO1-K164,K254,K-PCNA
Location: nucleoplasm
Catalyst: SUMO1:C93-UBE2I, SUMO transferase activity (active unit: Ube2i)
Where:
  monoSUMO1-K164,K254,K-PCNA: with sumoylated lysine at 164, sumoylated lysine at 254, sumoylated lysine
PMID: 21167178, 22457066, 15989970, 15931174, 25114211
Follows, from another pathway: Transfer of SUMO1 from E1 to UBE2I (UBC9)

Reaction 4: SUMOylation of TOP1 with SUMO1
Equation: TOP1 + SUMO1:C93-UBE2I -> Ube2i + monoSUMO1-K117-TOP1
Location: nucleoplasm
Catalyst: SUMO1:C93-UBE2I, SUMO transferase activity (active unit: Ube2i)
Where:
  monoSUMO1-K117-TOP1: with sumoylated lysine at 117
PMID: 11709553, 10759568, 12149243, 25114211
Follows, from another pathway: Transfer of SUMO1 from E1 to UBE2I (UBC9)

Reaction 5: SUMOylation of TOP2A with SUMO1
Equation: TOP2A + SUMO1:C93-UBE2I -> Ube2i + monoSUMO1-K-TOP2A (Top2a)
Location: nucleoplasm
Catalyst: SUMO1:C93-UBE2I, SUMO transferase activity (active unit: Ube2i)
Where:
  monoSUMO1-K-TOP2A (Top2a): with sumoylated lysine
PMID: 18394993, 10862613, 19596686, 25114211
Follows, from another pathway: Transfer of SUMO1 from E1 to UBE2I (UBC9)

Reaction 6: PIAS4 SUMOylates TOP2A with SUMO2,3
Equation: 2 UBE2I:SUMO2,UBE2I:SUMO3 + TOP2A -> 2 Ube2i + polySUMO2,3-TOP2A (Top2a)
Location: nucleoplasm
Catalyst: PIAS4, SUMO transferase activity
Where:
  polySUMO2,3-TOP2A (Top2a): with sumoylated lysine
PMID: 17183683, 24782567, 18381449, 25114211

Participating genes (42): Aaas, Aurkb, Cdca8, Incenp, Ndc1, Nup107, Nup133, Nup153, Nup155, Nup160, Nup188, Nup205, Nup210, Nup214, Nup35, Nup37, Nup42, Nup43, Nup50, Nup54, Nup58, Nup62, Nup85, Nup88, Nup93, Nup98, Pcna, Pias3, Pias4, Pom121, Rae1, Ranbp2, Rangap1, Seh1l, Sumo1, Sumo2, Sumo3, Top1, Top2a, Top2b, Tpr, Ube2i

Pathway: SUMOylation of DNA replication proteins
Reactome R-MMU-4615885

Part of: SUMO E3 ligases SUMOylate target proteins

PMID: 22812528, 16368276, 22732495, 17031663, 22918591